Organism: Methylocystis bryophila. Proteins placed by automatic annotation (unreviewed entries).

Sub-pathway: 5-aminolevulinate from glycine
Step 1 of 1: 5-aminolevulinate synthase (EC 2.3.1.37). Genes: B1812_05585 (A0A1W6MSQ1), B1812_20730 (A0A1W6MZU5)
  succinyl-CoA + glycine + H(+) = 5-aminolevulinate + CO2 + CoA [RHEA:12921]

Sub-pathway: coproporphyrinogen-III from 5-aminolevulinate
Step 1 of 4: porphobilinogen synthase (EC 4.2.1.24). Genes: B1812_17825 (A0A1W6MYI6)
  2 5-aminolevulinate = porphobilinogen + 2 H2O + H(+) [RHEA:24064]
Step 2 of 4: hydroxymethylbilane synthase (EC 2.5.1.61). Genes: hemC (B1812_05030, A0A1W6MSE5)
  4 porphobilinogen + H2O = hydroxymethylbilane + 4 NH4(+) [RHEA:13185]
Step 3 of 4: uroporphyrinogen-III synthase (EC 4.2.1.75). Genes: B1812_05025 (A0A1W6MSJ7)
  hydroxymethylbilane = uroporphyrinogen III + H2O [RHEA:18965]
Step 4 of 4: uroporphyrinogen decarboxylase (EC 4.1.1.37). Genes: hemE (B1812_09865, A0A1W6N163)
  uroporphyrinogen III + 4 H(+) = coproporphyrinogen III + 4 CO2 [RHEA:19865]

Sub-pathway: protoporphyrinogen-IX from coproporphyrinogen-III (AdoMet route)
Step 1 of 1: coproporphyrinogen dehydrogenase (EC 1.3.98.3). Genes: B1812_02835 (A0A1W6MRJ8)
  coproporphyrinogen III + 2 S-adenosyl-L-methionine = protoporphyrinogen IX + 2 5'-deoxyadenosine + 2 L-methionine + 2 CO2 [RHEA:15425]

Sub-pathway: protoporphyrin-IX from protoporphyrinogen-IX
Step 1 of 1. Genes: B1812_09860 (A0A1W6MV13)
  protoporphyrinogen IX + 3 A = protoporphyrin IX + 3 AH2 [RHEA:62000]

Pathway: protoporphyrin-IX biosynthesis (porphyrin-containing compound metabolism) in Methylocystis bryophila.
